A KEGG organism pathway
Organism: Streptococcus thermophilus MN-ZLW-002 (Prokaryotes > Bacteria > Bacilli > Streptococcus)
Derived from the reference map by orthology, which does not show that the pathway is active here.

[Reactions]
* Oxaloacetate + Propanoyl-CoA <=> 2-Methylcitrate. 2-Methylcitrate + CoA <=> Propanoyl-CoA + Oxaloacetate + H2O (R00931, EC 2.3.3.5). Catalysed by 2-methylcitrate synthase: Y1U_C1183.
* (Z)-But-2-ene-1,2,3-tricarboxylate <=> (2S,3R)-3-Hydroxybutane-1,2,3-tricarboxylate. (2S,3R)-3-Hydroxybutane-1,2,3-tricarboxylate <=> (Z)-But-2-ene-1,2,3-tricarboxylate + H2O (R04425, EC 4.2.1.99). Catalysed by aconitate hydratase A / 2-methylisocitrate dehydratase: Y1U_C1184.
* Propanoyl phosphate <=> Propanoyl-CoA. Propanoyl-CoA + Orthophosphate <=> Propanoyl phosphate + CoA (R00921, EC 2.3.1.8). Catalysed by phosphate acetyltransferase: Y1U_C1355.
* 2-Oxobutanoate <=> Propanoyl-CoA. 2-Oxobutanoate + CoA <=> Propanoyl-CoA + Formate (R06987, EC 2.3.1.54). Catalysed by formate C-acetyltransferase: Y1U_C1552.
* Enzyme N6-(dihydrolipoyl)lysine => Enzyme N6-(lipoyl)lysine. Enzyme N6-(dihydrolipoyl)lysine + NAD+ <=> Enzyme N6-(lipoyl)lysine + NADH + H+ (R07618, EC 1.8.1.4). Catalysed by dihydrolipoyl dehydrogenase: Y1U_C0874.
* Propanoate <=> Propanoyl phosphate. ATP + Propanoate <=> ADP + Propanoyl phosphate (R01353, EC 2.7.2.1). Catalysed by acetate kinase: Y1U_C1742.
* Acetyl-CoA => Malonyl-CoA. ATP + Acetyl-CoA + HCO3- <=> ADP + Orthophosphate + Malonyl-CoA (R00742, EC 6.4.1.2). Catalysed by acetyl-CoA carboxylase, biotin carboxylase subunit: Y1U_C0375; acetyl-CoA carboxylase carboxyl transferase subunit alpha: Y1U_C0377; acetyl-CoA carboxylase carboxyl transferase subunit beta: Y1U_C0376; acetyl-CoA carboxylase biotin carboxyl carrier protein: Y1U_C0373.
* 2-Hydroxybutanoic acid <=> 2-Oxobutanoate. 2-Hydroxybutanoic acid + NAD+ <=> 2-Oxobutanoate + NADH + H+ (R01000, EC 1.1.1.27). Catalysed by L-lactate dehydrogenase: Y1U_C0619, Y1U_C1197.

[Compounds on the reference map, across all species]
Acetyl-CoA; Oxaloacetate; Succinate; Thiamin diphosphate; Malonyl-CoA; Succinyl-CoA; beta-Alanine; Propanoyl-CoA; 2-Oxobutanoate; Glycerone phosphate; Propanoate; (S)-Lactate; 3-Oxopropanoate; (S)-Lactaldehyde; Propanal; Acrylic acid; Methylglyoxal; Propane-1,2-diol; (S)-Methylmalonyl-CoA; Propynoate; Lactoyl-CoA; Propenoyl-CoA; 3-Hydroxypropanoate; (R)-Methylmalonyl-CoA; Methylmalonate; 2-Methylcitrate; beta-Alanyl-CoA; Propanoyl phosphate; (Z)-But-2-ene-1,2,3-tricarboxylate; (2S,3R)-3-Hydroxybutane-1,2,3-tricarboxylate; Hydroxyacetone; 3-Hydroxypropionyl-CoA; Propane-1-ol; Propionyladenylate; 2-Hydroxybutanoic acid; 3-Oxopropionyl-CoA; (S)-Methylmalonate semialdehyde; Enzyme N6-(lipoyl)lysine; Enzyme N6-(dihydrolipoyl)lysine; 2-(alpha-Hydroxypropyl)thiamine diphosphate; Enzyme N6-(S-propyldihydrolipoyl)lysine; 2-Methyl-trans-aconitate

The pathway described above: Propanoate metabolism - Streptococcus thermophilus MN-ZLW-002
KEGG pathway stw00640
Class: Metabolism > Carbohydrate metabolism

[Related pathways]
* Glycolysis / Gluconeogenesis; Citrate cycle (TCA cycle); Glycine, serine and threonine metabolism; Cysteine and methionine metabolism; Valine, leucine and isoleucine degradation; Pyruvate metabolism; C5-Branched dibasic acid metabolism; Pantothenate and CoA biosynthesis
